# Terpenoid backbone biosynthesis - Paracoccus denitrificans
KEGG pathway pde00900
Organism: Paracoccus denitrificans (Prokaryotes > Bacteria > Alphaproteobacteria > Paracoccus)
Derived from the reference map by orthology, which does not show that the pathway is active here.
Class: Metabolism > Metabolism of terpenoids and polyketides

Terpenoids, also known as isoprenoids, are a large class of natural products consisting of isoprene (C5) units. There are two biosynthetic pathways, the mevalonate pathway and the non-mevalonate pathway or the MEP/DOXP pathway, for the terpenoid building blocks: isopentenyl diphosphate (IPP) and dimethylallyl diphosphate (DMAPP). The action of prenyltransferases then generates higher-order building blocks: geranyl diphosphate (GPP), farsenyl diphosphate (FPP), and geranylgeranyl diphosphate (GGPP), which are the precursors of monoterpenoids (C10), sesquiterpenoids (C15), and diterpenoids (C20), respectively. Condensation of these building blocks gives rise to the precursors of sterols (C30) and carotenoids (C40). The MEP/DOXP pathway is absent in higher animals and fungi, but in green plants the MEP/DOXP and mevalonate pathways co-exist in separate cellular compartments. The MEP/DOXP pathway, operating in the plastids, is responsible for the formation of essential oil monoterpenes and linalyl acetate, some sesquiterpenes, diterpenes, and carotenoids and phytol. The mevalonate pathway, operating in the cytosol, gives rise to triterpenes, sterols, and most sesquiterpenes.

## C5 isoprenoid biosynthesis, non-mevalonate pathway (module M00096, partly present)
Step 1: D-Glyceraldehyde 3-phosphate + Pyruvate <=> 1-Deoxy-D-xylulose 5-phosphate. Pyruvate + D-Glyceraldehyde 3-phosphate <=> 1-Deoxy-D-xylulose 5-phosphate + CO2 (R05636, EC 2.2.1.7). Catalysed by 1-deoxy-D-xylulose-5-phosphate synthase: Pden_0400.
Step 2: 1-Deoxy-D-xylulose 5-phosphate => 2-C-Methyl-D-erythritol 4-phosphate. 2-C-Methyl-D-erythritol 4-phosphate + NADP+ <=> 1-Deoxy-D-xylulose 5-phosphate + NADPH + H+ (R05688, EC 1.1.1.267). Catalysed by 1-deoxy-D-xylulose-5-phosphate reductoisomerase: Pden_3997.
Step 3: 2-C-Methyl-D-erythritol 4-phosphate => 4-(Cytidine 5'-diphospho)-2-C-methyl-D-erythritol. 2-C-Methyl-D-erythritol 4-phosphate + CTP <=> 4-(Cytidine 5'-diphospho)-2-C-methyl-D-erythritol + Diphosphate (R05633, EC 2.7.7.60). Catalysed by 2-C-methyl-D-erythritol 4-phosphate cytidylyltransferase / 2-C-methyl-D-erythritol 2,4-cyclodiphosphate synthase: Pden_3667.
Step 4: 4-(Cytidine 5'-diphospho)-2-C-methyl-D-erythritol => 2-Phospho-4-(cytidine 5'-diphospho)-2-C-methyl-D-erythritol. 4-(Cytidine 5'-diphospho)-2-C-methyl-D-erythritol + ATP <=> 2-Phospho-4-(cytidine 5'-diphospho)-2-C-methyl-D-erythritol + ADP (R05634, EC 2.7.1.148). Catalysed by 4-diphosphocytidyl-2-C-methyl-D-erythritol kinase: Pden_0423.
Step 5: 2-Phospho-4-(cytidine 5'-diphospho)-2-C-methyl-D-erythritol => 2-C-Methyl-D-erythritol 2,4-cyclodiphosphate. 2-Phospho-4-(cytidine 5'-diphospho)-2-C-methyl-D-erythritol <=> 2-C-Methyl-D-erythritol 2,4-cyclodiphosphate + CMP (R05637, EC 4.6.1.12). Catalysed by 2-C-methyl-D-erythritol 4-phosphate cytidylyltransferase / 2-C-methyl-D-erythritol 2,4-cyclodiphosphate synthase: Pden_3667.
Step 6: 2-C-Methyl-D-erythritol 2,4-cyclodiphosphate => 1-Hydroxy-2-methyl-2-butenyl 4-diphosphate. 2-C-Methyl-D-erythritol 2,4-cyclodiphosphate + 2 Reduced ferredoxin <=> 1-Hydroxy-2-methyl-2-butenyl 4-diphosphate + H2O + 2 Oxidized ferredoxin (R08689, EC 1.17.7.1). Catalysed by (E)-4-hydroxy-3-methylbut-2-enyl-diphosphate synthase: Pden_1820. Alternatively: 1-Hydroxy-2-methyl-2-butenyl 4-diphosphate + H2O + Oxidized flavodoxin <=> 2-C-Methyl-D-erythritol 2,4-cyclodiphosphate + Reduced flavodoxin (R10859, EC 1.17.7.3). Catalysed by (E)-4-hydroxy-3-methylbut-2-enyl-diphosphate synthase: Pden_1820.
Step 7: 1-Hydroxy-2-methyl-2-butenyl 4-diphosphate => Isopentenyl diphosphate. 1-Hydroxy-2-methyl-2-butenyl 4-diphosphate + 2 Reduced ferredoxin + 2 H+ <=> Isopentenyl diphosphate + 2 Oxidized ferredoxin + H2O (R05884, EC 1.17.7.4). Catalysed by 4-hydroxy-3-methylbut-2-en-1-yl diphosphate reductase: Pden_3619.
Step 8: Isopentenyl diphosphate <=> Dimethylallyl diphosphate. Reaction R01123. No gene is listed for this step.

## C10-C20 isoprenoid biosynthesis, bacteria (module M00364, partly present)
Step 1: Dimethylallyl diphosphate + Isopentenyl diphosphate => Geranyl diphosphate. Dimethylallyl diphosphate + Isopentenyl diphosphate <=> Diphosphate + Geranyl diphosphate (R01658, EC 2.5.1.1). Catalysed by farnesyl diphosphate synthase: Pden_0399.
Step 2: Geranyl diphosphate + Isopentenyl diphosphate => trans,trans-Farnesyl diphosphate. Geranyl diphosphate + Isopentenyl diphosphate <=> Diphosphate + trans,trans-Farnesyl diphosphate (R02003, EC 2.5.1.10). Catalysed by farnesyl diphosphate synthase: Pden_0399.
Step 3: trans,trans-Farnesyl diphosphate + Isopentenyl diphosphate => Geranylgeranyl diphosphate. Reaction R02061. No gene is listed for this step.

## Further reactions
Acetyl-CoA <=> Acetoacetyl-CoA. 2 Acetyl-CoA <=> CoA + Acetoacetyl-CoA (R00238, EC 2.3.1.9). Catalysed by acetyl-CoA C-acetyltransferase: Pden_2663, Pden_2870, Pden_2907, Pden_2026, Pden_4819.
trans-Anhydromevalonate 5-phosphate => Isopentenyl phosphate. trans-Anhydromevalonate 5-phosphate <=> Isopentenyl phosphate + CO2 (R12895, EC 4.1.1.126). Catalysed by flavin prenyltransferase: Pden_4938, Pden_4225.
1-Hydroxy-2-methyl-2-butenyl 4-diphosphate => Dimethylallyl diphosphate. Dimethylallyl diphosphate + 2 Oxidized ferredoxin + H2O <=> 1-Hydroxy-2-methyl-2-butenyl 4-diphosphate + 2 Reduced ferredoxin + 2 H+ (R08210, EC 1.17.7.4). Catalysed by 4-hydroxy-3-methylbut-2-en-1-yl diphosphate reductase: Pden_3619.
trans,trans-Farnesyl diphosphate => di-trans,poly-cis-Undecaprenyl diphosphate. trans,trans-Farnesyl diphosphate + 8 Isopentenyl diphosphate <=> di-trans,poly-cis-Undecaprenyl diphosphate + 8 Diphosphate (R06447, EC 2.5.1.31). Catalysed by undecaprenyl diphosphate synthase: Pden_3995.
trans,trans-Farnesyl diphosphate => all-trans-Octaprenyl diphosphate. trans,trans-Farnesyl diphosphate + 5 Isopentenyl diphosphate <=> all-trans-Octaprenyl diphosphate + 5 Diphosphate (R09248, EC 2.5.1.90). Catalysed by octaprenyl-diphosphate synthase: Pden_2031.
